Fatty Acid Degradation in Legionella saoudiensis LH SWC
Subsystem of EMBL GEMs Legionella saoudiensis LH SWC, a genome-scale metabolic model of Legionella saoudiensis LH SWC. It holds 3 reactions and 3 genes.
The model file names no subsystems; reactions are grouped by the subsystem or pathway that their identifiers have in BiGG, VMH, KEGG or MetaCyc, so a group may be only a fragment of its pathway.

1. Acyl-CoA dehydrogenase (butanoyl-CoA), EC 1.3.99.2
   Crotonoyl-CoA + H+ + Nicotinamide adenine dinucleotide - reduced -> Butanoyl-CoA + Nicotinamide adenine dinucleotide  (cytosol)
   Genes: WP_058535698.1

2. Acyl-CoA dehydrogenase (hexanoyl-CoA), EC 1.3.1.44
   H+ + Trans-Hex-2-enoyl-CoA + Nicotinamide adenine dinucleotide - reduced -> Hexanoyl-CoA (n-C6:0CoA) + Nicotinamide adenine dinucleotide  (cytosol)
   Genes: WP_058534953.1 or WP_058535698.1

3. Fatty acid  CoA ligase  tetradecanoate
   ATP + Coenzyme A + Tetradecanoate (n-C14:0) -> AMP + Diphosphate + Tetradecanoyl-CoA (n-C14:0CoA)  (cytosol)
   Genes: WP_058533445.1

Genes: WP_058535698.1, WP_058534953.1, WP_058533445.1